Organism: Xanthobacter dioxanivorans YN2, genome GCF_016807805.1 (Alphaproteobacteria); 8 of 12 orthologous groups of one pathway present.

- AtpA, FoF1-type ATP synthase, alpha subunit (COG0056; EC 7.1.2.2): EZH22_RS08585 (WP_203195240.1, 509 aa)
  ATP + H2O + 4 H(+)(in) = ADP + phosphate + 5 H(+)(out)
- AtpD, FoF1-type ATP synthase, beta subunit (COG0055; EC 7.1.2.2): EZH22_RS08595 (WP_203195242.1, 478 aa)
  ATP + H2O + 4 H(+)(in) = ADP + phosphate + 5 H(+)(out)
- AtpG, FoF1-type ATP synthase, gamma subunit (COG0224; EC 7.1.2.2): EZH22_RS08590 (WP_203195241.1, 291 aa)
  ATP + H2O + 4 H(+)(in) = ADP + phosphate + 5 H(+)(out)
- AtpH, FoF1-type ATP synthase, delta subunit (COG0712; EC 7.1.2.2): EZH22_RS08580 (WP_231711508.1, 176 aa)
  ATP + H2O + 4 H(+)(in) = ADP + phosphate + 5 H(+)(out)
- AtpC, FoF1-type ATP synthase, epsilon subunit (COG0355; EC 7.1.2.2): EZH22_RS08605 (WP_203195244.1, 141 aa)
  ATP + H2O + 4 H(+)(in) = ADP + phosphate + 5 H(+)(out)
- AtpB, FoF1-type ATP synthase, membrane subunit a (COG0356; EC 7.1.2.2): EZH22_RS04660 (WP_203194598.1, 250 aa)
  ATP + H2O + 4 H(+)(in) = ADP + phosphate + 5 H(+)(out)
- AtpF, FoF1-type ATP synthase, membrane subunit b or b' (COG0711; EC 7.1.2.2): EZH22_RS04670 (WP_231711294.1, 233 aa), EZH22_RS04675 (WP_203194600.1, 163 aa)
  ATP + H2O + 4 H(+)(in) = ADP + phosphate + 5 H(+)(out)
- AtpZ, FoF1-type ATP synthase AtpZ/Atp1/AtpQ subunit, putative Ca2+/Mg2+ transporter (COG5336; EC 7.1.2.2): EZH22_RS04655 (WP_203194597.1, 128 aa)
  ATP + H2O + 4 H(+)(in) = ADP + phosphate + 5 H(+)(out)
Not found in this genome: AtpE (COG0636), AtpI (COG3312), Atp1 (COG5756), AtpR (COG5757)

Pathway or system: FoF1-type ATP synthase.
